Pathway: Parkinson disease - Mesocricetus auratus (golden hamster)
KEGG pathway maua05012
Organism: Mesocricetus auratus (golden hamster) (Eukaryotes > Animals > Mammals > Rodents)
Projected from a reference pathway through KEGG orthologs, so not all of it need apply to this organism.
Class: Human Diseases > Neurodegenerative disease

Parkinson disease (PD) is a progressive neurodegenerative movement disorder that results primarily from the death of dopaminergic (DA) neurons in the substantia nigra pars compacta (SNc). Both environmental factors and mutations in familial PD-linked genes such as SNCA, Parkin, DJ-1, PINK1 and LRRK2 are associated with PD pathogenesis. These pathogenic mutations and environmental factors are known to cause disease due to oxidative stress, intracellular Ca2+ homeostasis impairment, mitochondrial dysfunctions and altered protein handling compromising key roles of DA neuronal function and survival. The demise of DA neurons located in the SNc leads to a drop in the dopaminergic input to the striatum, which is hypothesized to impede movement by inducing hypo and hyper activity in striatal spiny projection neurons (SPNs) of the direct (dSPNs) and indirect (iSPNs) pathways in the basal ganglia, respectively.

Interactions and regulation (reference wiring, genes placed by orthology)
- Key: -> activation, -| inhibition, => induced expression, =| repressed expression, --- binding, -+- dissociation, ..> indirect effect, -/- lost interaction, ... state change.
- Uba1/Uba7 --- Uba52 group (Uba52, Rps27a, Ubb, Ubc, 101823019 [RP-L40e], 121139105 [RP-S27Ae])
- Prkn -/- Ube2l3/Ube2l6; the complex of Psma6 group (Psma6, Psma2, Psma4, Psma7, Psma8, Psma5, Psma1, Psma3, Psmb6, Psmb7, Psmb3, Psmb2, Psmb5, Psmb1, Psmb4, 121143884 [PSMA6], 106022569 [PSMB6], 106021261 [PSMB3], 121137107 [PSMB3], 121140022 [PSMB3], 101829024 [PSMB5]) + Psmc2 group (Psmc2, Psmc1, Psmc4, Psmc6, Psmc3, Psmc5, Psmd2, Psmd1, Psmd3, Psmd9, Psmd12, Psmd11, Psmd6, Psmd7, Psmd13, Psmd4, Psmd14, Psmd8, Adrm1, Sem1, 101824595 [PSMC2], 121136238 [PSMC1]); Snca; Gpr37; Septin5; Sncaip
- Ube2l3/Ube2l6 --- Uba52 group
- Uba52 group --- Uba52 group
- Snca -| the complex of Psma6 group + Psmc2 group
- Snca -| Hspa5
- Hspa5 -| Atf6; Ern1; Eif2ak3
- Atf6 => Ddit3
- Eif2ak3 -> Eif2s1
- Eif2s1 -> Atf4
- Atf4 => Ddit3
- Ern1 -> Xbp1/101833227 [XBP1]
- Adenosine -> Adora2a
- Adora2a -> Gnal/Gnas/101834284 [GNAS]
- Gnal/Gnas/101834284 [GNAS] -> Adcy5
- Adcy5 -> 3',5'-Cyclic AMP
- 3',5'-Cyclic AMP -> Prkaca/Prkacb
- Calcium cation -> Calm3 group (Calm3, Calm1, Calm2, Calml4, Calml6, 101825969 [CALM], 101833206 [CALM], 101840179 [CALM], 101840457 [CALM], 121136988 [CALM])
- Calm3 group -> Camk2g group (Camk2g, Camk2d, Camk2b, Camk2a)
- Camk2g group -> Mapt (phosphorylation)
- Prkn -> Plcg1
- Plcg1 -> D-myo-Inositol 1,4,5-trisphosphate; Diacylglycerol
- D-myo-Inositol 1,4,5-trisphosphate -> Itpr1/Itpr2/Itpr3
- Itpr1/Itpr2/Itpr3 -> Calcium cation
- Prkn -/- Maob/Maoa
- Snca -/- Th
- Dopamine -/- Drd2; Drd1
- Drd2 -/- Gnai1/Gnai3/Gnai2
- Gnai1/Gnai3/Gnai2 -/- Adcy5
- Drd1 -/- Gnal/Gnas/101834284 [GNAS]
- Gnal/Gnas/101834284 [GNAS] -/- Adcy5
- Adcy5 -/- 3',5'-Cyclic AMP
- 3',5'-Cyclic AMP -/- Prkaca/Prkacb
- Snca -| Slc18a2/Slc18a1
- Rotenone -| ND1 group (ND1, ND2, ND3, ND4, ND4L, ND5, ND6, Ndufv1, Ndufv2, Ndufv3, Ndufa1, Ndufa2, Coxfa4, Coxfa4l2, Ndufa5, Ndufa6, Ndufa7, Ndufa8, Ndufa9, Ndufa10, Ndufab1, Ndufa11, Ndufa12, Ndufa13, Ndufb1, Ndufb2, Ndufb3, Ndufb4, Ndufb5, Ndufb6, Ndufb7, Ndufb8, Ndufb9, Ndufb10, Ndufb11, Ndufs1, Ndufs2, Ndufs3, Ndufs4, Ndufs5, Ndufs6, Ndufs7, Ndufs8, Ndufc1, Ndufc2, 101840931 [NDUFA4], 101831210 [NDUFA5], 121135346 [NDUFB5], 101828409 [NDUFC1], 121137619 [NDUFC2])
- Manganese -| Sdha group (Sdha, Sdhb, Sdhc, Sdhd)
- 1-Methyl-4-phenylpyridinium -| ND1 group
- Pink1 -| ND1 group
- Snca -| ND1 group
- Calcium cation -> Vdac1 group (Vdac1, Slc25a4, Slc25a31, Slc25a5, Ppif, Vdac2, Vdac3, 106021192 [SLC25A4S], 121134132 [SLC25A4S], 121134224 [SLC25A4S], 121140901 [SLC25A4S])
- Vdac1 group -> 101828663 [CYC] group (101828663 [CYC], 101840173 [CYC], 101842058 [CYC], 106021303 [CYC], 110342638 [CYC], 121136793 [CYC], 121140190 [CYC])
- 101828663 [CYC] group -> Casp9
- Casp9 -> Casp3
- Trap1 -| 101828663 [CYC] group
- Pink1 -/- Htra2
- Htra2 -| 101828663 [CYC] group
- Apaf1 -> Casp9
- Maneb -| CYTB group (CYTB, 101839974 [UQCRFS1], 110339287 [CYC1], 101825065 [QCR1], 101834409 [QCR2], 101841714 [QCR6], 121138131 [QCR6], 121142591 [QCR6], 101825739 [QCR7], 101834545 [QCR7], 101822731 [QCR8], 101839373 [QCR9], 101830904 [QCR10])
- Pink1 -/- Prkn
- Prkn -/- Mfn1/Mfn2
- Park7 -/- Bcl2l1
- Bcl2l1 -/- Bax
- Bax -> 101828663 [CYC] group
- Prkn -/- Bax
- Snca -| Kif5a group (Kif5a, Kif5c, Kif5b, Klc1, Klc3, Klc2, Klc4)
- Tuba4a group (Tuba4a, Tubal3, Tuba8, Tuba1c, 101831620 [TUBA], 101834899 [TUBA], 121142880 [TUBA], 121142882 [TUBA]) --- Tubb4a group (Tubb4a, Tubb, Tubb6, Tubb3, Tubb4b, Tubb2a, Tubb1, 106020738 [TUBB])
- Reactive oxygen species -| Keap1; Txn/Txn2
- Txn/Txn2 -| the complex of Daxx + Map3k5
- the complex of Daxx + Map3k5 -> Mapk8/Mapk9/Mapk10
- Keap1 -| Nfe2l2
- Nfe2l2 => Txn/Txn2
- Daxx -/- Park7; Tp53
- Park7 -/- the complex of Daxx + Map3k5; Nfe2l2; Tp53
- Tp53 => Dusp1

Genes
- Sdha (101827549): succinate dehydrogenase [ubiquinone] flavoprotein subunit, mitochondrial isoform X1 [K00234; EC 1.3.5.1]
- Sdhb (101839856): succinate dehydrogenase [ubiquinone] iron-sulfur subunit, mitochondrial [K00235; EC 1.3.5.1]
- Sdhc (101840886): succinate dehydrogenase cytochrome b560 subunit, mitochondrial [K00236]
- Sdhd (101825913): succinate dehydrogenase [ubiquinone] cytochrome b small subunit, mitochondrial [K00237]
- Maob (101825598): amine oxidase [flavin-containing] B isoform X1 [K00274; EC 1.4.3.4]
- Maoa (101825859): amine oxidase [flavin-containing] A isoform X1 [K00274; EC 1.4.3.4]
- 101839974: cytochrome b-c1 complex subunit Rieske, mitochondrial [K00411; EC 7.1.1.8]
- CYTB (8457935): cytochrome b [K00412]
- 110339287: ubiquinol-cytochrome c reductase cytochrome c1 subunit [K00413]
- 101825065: ubiquinol-cytochrome c reductase core subunit 1 [K00414]
- 101834409: ubiquinol-cytochrome c reductase core subunit 2 [K00415]
- 101841714: ubiquinol-cytochrome c reductase subunit 6 [K00416]
- 121138131: ubiquinol-cytochrome c reductase subunit 6 [K00416]
- 121142591: ubiquinol-cytochrome c reductase subunit 6 [K00416]
- 101825739: ubiquinol-cytochrome c reductase subunit 7 [K00417]
- 101834545: ubiquinol-cytochrome c reductase subunit 7 [K00417]
- 101822731: ubiquinol-cytochrome c reductase subunit 8 [K00418]
- 101839373: ubiquinol-cytochrome c reductase subunit 9 [K00419]
- 101830904: ubiquinol-cytochrome c reductase subunit 10 [K00420]
- Th (101823328): tyrosine 3-monooxygenase [K00501; EC 1.14.16.2]
- Plcg1 (101824564): LOW QUALITY PROTEIN: 1-phosphatidylinositol 4,5-bisphosphate phosphodiesterase gamma-1 [K01116; EC 3.1.4.11]
- Apaf1 (101832699): apoptotic protease-activating factor 1 [K02084]
- ATP8 (8457927): F-type H+-transporting ATPase subunit 8 [K02125]
- ATP6 (8457928): F-type H+-transporting ATPase subunit a [K02126]
- Atp5pb (101841898): F-type H+-transporting ATPase subunit b [K02127]
- 101831893: ATP synthase F(0) complex subunit C2, mitochondrial-like [K02128]
- Atp5mc1 (101841091): ATP synthase F(0) complex subunit C1, mitochondrial [K02128]
- 121139817: ATP synthase F(0) complex subunit C1, mitochondrial-like [K02128]
- Atp5pf (101840812): F-type H+-transporting ATPase subunit 6 [K02131]
- Atp5f1a (101843952): F-type H+-transporting ATPase subunit alpha [K02132]
- 101834957: LOW QUALITY PROTEIN: ATP synthase subunit beta, mitochondrial [K02133; EC 7.1.2.2]
- Atp5f1b (121143249): ATP synthase subunit beta, mitochondrial [K02133; EC 7.1.2.2]
- Atp5f1d (101835624): F-type H+-transporting ATPase subunit delta [K02134]
- Atp5f1e (101837160): F-type H+-transporting ATPase subunit epsilon [K02135]
- 101844019: F-type H+-transporting ATPase subunit epsilon [K02135]
- Atp5f1c (101835321): F-type H+-transporting ATPase subunit gamma [K02136]
- 101842108: F-type H+-transporting ATPase subunit O [K02137]
- Atp5po (110341601): F-type H+-transporting ATPase subunit O [K02137]
- Atp5pd (101822912): F-type H+-transporting ATPase subunit d [K02138]
- 121135650: F-type H+-transporting ATPase subunit d [K02138]
- Bax (101842912): apoptosis regulator BAX isoform X1 [K02159]
- Calm3 (101823161): calmodulin-3 [K02183]
- 101825969: calmodulin-1-like [K02183]
- Calm1 (101828975): calmodulin-1 [K02183]
- Calm2 (101832379): calmodulin-2 [K02183]
- 101833206: calmodulin-A-like [K02183]
- Calml4 (101834468): calmodulin-like protein 4 [K02183]
- 101840179: calmodulin-like protein 3 [K02183]
- 101840457: calmodulin-4 [K02183]
- Calml6 (121135759): calmodulin-like protein 6 [K02183]
- 121136988: calmodulin-alpha-like [K02183]
- Casp3 (101828960): caspase-3 [K02187; EC 3.4.22.56]
- COX1 (8457925): cytochrome c oxidase subunit I [K02256; EC 7.1.1.9]
- COX2 (8457926): cytochrome c oxidase subunit II [K02261]
- COX3 (8457929): cytochrome c oxidase subunit III [K02262]
- 101839655: cytochrome c oxidase subunit 4 [K02263]
- 101844074: cytochrome c oxidase subunit 4 [K02263]
- 101843749: cytochrome c oxidase subunit 5a [K02264]
- 101834557: cytochrome c oxidase subunit 5b [K02265]
- 101833775: cytochrome c oxidase subunit 6a [K02266]
- 101838803: cytochrome c oxidase subunit 6a [K02266]
- 101824143: cytochrome c oxidase subunit 6b [K02267]
- 101828586: cytochrome c oxidase subunit 6b [K02267]
- 101836746: cytochrome c oxidase subunit 6b [K02267]
- 106021169: cytochrome c oxidase subunit 6c [K02268]
- 110341366: cytochrome c oxidase subunit 6c [K02268]
- Cox7a2l (101837612): cytochrome c oxidase subunit 7a [K02270]
- 101841805: cytochrome c oxidase subunit 7a [K02270]
- 101843430: cytochrome c oxidase subunit 7a [K02270]
- 101829663: cytochrome c oxidase subunit 7b [K02271]
- 101834758: cytochrome c oxidase subunit 7b [K02271]
- 101834067: cytochrome c oxidase subunit 7c [K02272]
- 121136920: cytochrome c oxidase subunit 7c [K02272]
- 101827967: cytochrome c oxidase subunit 8 [K02273]
- 101832408: cytochrome c oxidase subunit 8 [K02273]
- 101839273: cytochrome c oxidase subunit 8 [K02273]
- Daxx (101836409): death domain-associated protein 6 isoform X1 [K02308]
- Psma1 (101822549): proteasome subunit alpha type-1 [K02725; EC 3.4.25.1]
- Psma2 (101831844): proteasome subunit alpha type-2 isoform X2 [K02726; EC 3.4.25.1]
- Psma3 (101834458): proteasome subunit alpha type-3 isoform X2 [K02727; EC 3.4.25.1]
- Psma4 (101839814): proteasome subunit alpha type-4 [K02728; EC 3.4.25.1]
- Psma5 (101834472): proteasome subunit alpha type-5 [K02729; EC 3.4.25.1]
- Psma6 (101834757): proteasome subunit alpha type-6 isoform X1 [K02730; EC 3.4.25.1]
- 121143884: proteasome subunit alpha type-6-like [K02730; EC 3.4.25.1]
- Psma7 (101837702): proteasome subunit alpha type-7 [K02731; EC 3.4.25.1]
- Psma8 (101838902): proteasome subunit alpha-type 8 [K02731; EC 3.4.25.1]
- Psmb1 (101839503): proteasome subunit beta type-1 [K02732; EC 3.4.25.1]
- Psmb2 (101824282): proteasome subunit beta type-2 [K02734; EC 3.4.25.1]
- Psmb3 (101843224): proteasome subunit beta type-3 [K02735; EC 3.4.25.1]
- 106021261: proteasome subunit beta type-3-like [K02735; EC 3.4.25.1]
- 121137107: LOW QUALITY PROTEIN: proteasome subunit beta type-3-like [K02735; EC 3.4.25.1]
- 121140022: LOW QUALITY PROTEIN: proteasome subunit beta type-3-like [K02735; EC 3.4.25.1]
- Psmb4 (101834319): proteasome subunit beta type-4 [K02736; EC 3.4.25.1]
- Psmb5 (101823156): proteasome subunit beta type-5 [K02737; EC 3.4.25.1]
- 101829024: proteasome subunit beta type-5-like [K02737; EC 3.4.25.1]
- Psmb6 (101842677): proteasome subunit beta type-6 [K02738; EC 3.4.25.1]
- 106022569: proteasome subunit beta type-6-like [K02738; EC 3.4.25.1]
- Psmb7 (101826038): proteasome subunit beta type-7 [K02739; EC 3.4.25.1]
- 101823019: ubiquitin-like isoform X1 [K02927]
- Uba52 (101832155): ubiquitin-60S ribosomal protein L40 [K02927]
- Rps27a (101822924): ubiquitin-40S ribosomal protein S27a [K02977]
- 121139105: ubiquitin [K02977]
- Psmd2 (101833842): 26S proteasome regulatory subunit N1 [K03028]
- Psmd4 (101832406): 26S proteasome regulatory subunit N10 [K03029]
- Psmd14 (101843671): 26S proteasome non-ATPase regulatory subunit 14 [K03030]
- Psmd8 (101829939): 26S proteasome regulatory subunit N12 [K03031]
- Psmd1 (101836647): 26S proteasome regulatory subunit N2 [K03032]
- Psmd3 (101822943): 26S proteasome regulatory subunit N3 [K03033]
- Psmd12 (101833137): 26S proteasome regulatory subunit N5 [K03035]
- Psmd11 (101824972): 26S proteasome regulatory subunit N6 [K03036]
- Psmd6 (101835692): 26S proteasome regulatory subunit N7 [K03037]
- Psmd7 (101840650): 26S proteasome regulatory subunit N8 [K03038]
- Psmd13 (101828230): 26S proteasome regulatory subunit N9 [K03039]
- 101824595: 26S proteasome regulatory subunit T1 [K03061]
- Psmc2 (101831879): 26S proteasome regulatory subunit T1 [K03061]
- Psmc1 (101841968): 26S proteasome regulatory subunit T2 [K03062]
- 121136238: 26S proteasome regulatory subunit T2 [K03062]
- Psmc4 (101841588): 26S proteasome regulatory subunit T3 [K03063]
- Psmc6 (101827108): 26S proteasome regulatory subunit T4 [K03064]
- Psmc3 (101823431): 26S proteasome regulatory subunit T5 [K03065]
- Psmc5 (101844376): 26S proteasome regulatory subunit T6 [K03066]
- Uba1 (101827375): ubiquitin-like modifier-activating enzyme 1 [K03178; EC 6.2.1.45]
- Eif2s1 (101827052): eukaryotic translation initiation factor 2 subunit 1 [K03237]
- Txn (101840972): thioredoxin [K03671]
- Txn2 (101844626): thioredoxin [K03671]
- ND1 (8457936): NADH dehydrogenase subunit 1 [K03878; EC 7.1.1.2]
- ND2 (8457924): NADH dehydrogenase subunit 2 [K03879; EC 7.1.1.2]
- ND3 (8457930): NADH dehydrogenase subunit 3 [K03880; EC 7.1.1.2]
- ND4 (8457932): NADH dehydrogenase subunit 4 [K03881; EC 7.1.1.2]
- ND4L (8457931): NADH dehydrogenase subunit 4L [K03882; EC 7.1.1.2]
- ND5 (8457933): NADH dehydrogenase subunit 5 [K03883; EC 7.1.1.2]
- ND6 (8457934): NADH dehydrogenase subunit 6 [K03884; EC 7.1.1.2]
- Ndufs1 (101840996): NADH-ubiquinone oxidoreductase 75 kDa subunit, mitochondrial [K03934; EC 7.1.1.2]
- Ndufs2 (101840068): NADH dehydrogenase [ubiquinone] iron-sulfur protein 2, mitochondrial [K03935; EC 7.1.1.2]
- Ndufs3 (101826148): NADH dehydrogenase [ubiquinone] iron-sulfur protein 3, mitochondrial [K03936; EC 7.1.1.2]
- Ndufs4 (101835022): NADH dehydrogenase (ubiquinone) Fe-S protein 4 [K03937]
- Ndufs5 (101829748): NADH dehydrogenase (ubiquinone) Fe-S protein 5 [K03938]
- Ndufs6 (101833115): NADH dehydrogenase (ubiquinone) Fe-S protein 6 [K03939]
- Ndufs7 (101834134): NADH dehydrogenase [ubiquinone] iron-sulfur protein 7, mitochondrial [K03940; EC 7.1.1.2]
- Ndufs8 (101833294): NADH dehydrogenase [ubiquinone] iron-sulfur protein 8, mitochondrial isoform X2 [K03941; EC 7.1.1.2]
- Ndufv1 (101827130): NADH dehydrogenase [ubiquinone] flavoprotein 1, mitochondrial [K03942; EC 7.1.1.2]
- Ndufv2 (101825418): NADH dehydrogenase [ubiquinone] flavoprotein 2, mitochondrial [K03943; EC 7.1.1.2]
- Ndufv3 (101826784): NADH dehydrogenase (ubiquinone) flavoprotein 3 [K03944]
- Ndufa1 (101823499): NADH dehydrogenase (ubiquinone) 1 alpha subcomplex subunit 1 [K03945]
- Ndufa2 (101839010): NADH dehydrogenase (ubiquinone) 1 alpha subcomplex subunit 2 [K03946]
- Coxfa4 (101831252): NADH dehydrogenase (ubiquinone) 1 alpha subcomplex subunit 4 [K03948]
- Coxfa4l2 (101832656): NADH dehydrogenase (ubiquinone) 1 alpha subcomplex subunit 4 [K03948]
- 101840931: NADH dehydrogenase (ubiquinone) 1 alpha subcomplex subunit 4 [K03948]
- 101831210: NADH dehydrogenase (ubiquinone) 1 alpha subcomplex subunit 5 [K03949]
- Ndufa5 (101833172): NADH dehydrogenase (ubiquinone) 1 alpha subcomplex subunit 5 [K03949]
- Ndufa6 (110340365): NADH dehydrogenase (ubiquinone) 1 alpha subcomplex subunit 6 [K03950]
- Ndufa7 (101840204): NADH dehydrogenase (ubiquinone) 1 alpha subcomplex subunit 7 [K03951]
- Ndufa8 (101833873): NADH dehydrogenase (ubiquinone) 1 alpha subcomplex subunit 8 [K03952]
- Ndufa9 (101833965): NADH dehydrogenase (ubiquinone) 1 alpha subcomplex subunit 9 [K03953]
- Ndufa10 (101832567): NADH dehydrogenase (ubiquinone) 1 alpha subcomplex subunit 10 [K03954]
- Ndufab1 (101830291): NADH dehydrogenase (ubiquinone) 1 alpha/beta subcomplex 1, acyl-carrier protein [K03955]
- Ndufa11 (101828576): NADH dehydrogenase (ubiquinone) 1 alpha subcomplex subunit 11 [K03956]
- Ndufb1 (101839807): NADH dehydrogenase (ubiquinone) 1 beta subcomplex subunit 1 [K03957]
- Ndufb2 (101842033): NADH dehydrogenase (ubiquinone) 1 beta subcomplex subunit 2 [K03958]
- Ndufb3 (101825996): NADH dehydrogenase (ubiquinone) 1 beta subcomplex subunit 3 [K03959]
- Ndufb4 (101844286): NADH dehydrogenase (ubiquinone) 1 beta subcomplex subunit 4 [K03960]
- Ndufb5 (101842241): NADH dehydrogenase (ubiquinone) 1 beta subcomplex subunit 5 [K03961]
- 121135346: NADH dehydrogenase (ubiquinone) 1 beta subcomplex subunit 5 [K03961]
- Ndufb6 (101826116): NADH dehydrogenase (ubiquinone) 1 beta subcomplex subunit 6 [K03962]
- Ndufb7 (101826724): NADH dehydrogenase (ubiquinone) 1 beta subcomplex subunit 7 [K03963]
- Ndufb8 (101836484): NADH dehydrogenase (ubiquinone) 1 beta subcomplex subunit 8 [K03964]
- Ndufb9 (101827532): NADH dehydrogenase (ubiquinone) 1 beta subcomplex subunit 9 [K03965]
- Ndufb10 (101826825): NADH dehydrogenase (ubiquinone) 1 beta subcomplex subunit 10 [K03966]
- Ndufc1 (101828383): NADH dehydrogenase (ubiquinone) 1 subunit C1 [K03967]
- 101828409: NADH dehydrogenase (ubiquinone) 1 subunit C1 [K03967]
- Ndufc2 (101844122): NADH dehydrogenase (ubiquinone) 1 subunit C2 [K03968]
- 121137619: NADH dehydrogenase (ubiquinone) 1 subunit C2 [K03968]
- Drd1 (101843956): D(1A) dopamine receptor [K04144]
- Drd2 (101823722): D(2) dopamine receptor [K04145]
- Gpr37 (101834477): prosaposin receptor [K04243]
- Adora2a (101824159): adenosine receptor A2a [K04266]
- Prkaca (101840885): cAMP-dependent protein kinase catalytic subunit alpha isoform X1 [K04345; EC 2.7.11.11]
- Prkacb (101841299): cAMP-dependent protein kinase catalytic subunit beta isoform X1 [K04345; EC 2.7.11.11]
- Atf4 (101834246): cyclic AMP-dependent transcription factor ATF-4 [K04374]
- Mapt (101828445): microtubule-associated protein tau isoform X1 [K04380]
- Casp9 (101844218): caspase-9 [K04399; EC 3.4.22.62]
- Map3k5 (101833650): mitogen-activated protein kinase kinase kinase 5 [K04426; EC 2.7.11.25]
- Mapk8 (101827071): mitogen-activated protein kinase 8 isoform X1 [K04440; EC 2.7.11.24]
- Mapk9 (101832187): mitogen-activated protein kinase 9 isoform X1 [K04440; EC 2.7.11.24]
- Mapk10 (101841730): mitogen-activated protein kinase 10 isoform X1 [K04440; EC 2.7.11.24]
- Tp53 (101833915): cellular tumor antigen p53 [K04451]
- Ddit3 (110342739): DNA damage-inducible transcript 3 protein [K04452]
- Camk2g (101830635): calcium/calmodulin-dependent protein kinase type II subunit gamma isoform X5 [K04515; EC 2.7.11.17]
- Camk2d (101833285): calcium/calmodulin-dependent protein kinase type II subunit delta isoform X1 [K04515; EC 2.7.11.17]
- Camk2b (101833722): calcium/calmodulin-dependent protein kinase type II subunit beta isoform X13 [K04515; EC 2.7.11.17]
- Camk2a (101841273): calcium/calmodulin-dependent protein kinase type II subunit alpha isoform X1 [K04515; EC 2.7.11.17]
- Snca (101829896): alpha-synuclein isoform X1 [K04528]
- Ube2l3 (101824629): ubiquitin-conjugating enzyme E2 L3 isoform X1 [K04552; EC 2.3.2.23]
- Ube2l6 (101844338): ubiquitin/ISG15-conjugating enzyme E2 L6 [K04553; EC 2.3.2.23]
- Ube2j2 (101833696): ubiquitin-conjugating enzyme E2 J2 [K04554; EC 2.3.2.23]
- Ube2g2 (101835155): ubiquitin-conjugating enzyme E2 G2 [K04555; EC 2.3.2.23]
- Prkn (101825108): E3 ubiquitin-protein ligase parkin isoform X1 [K04556; EC 2.3.2.31]
- Septin5 (101833609): septin-5 isoform X2 [K04557]
- Sncaip (101826352): synphilin-1 [K04558]
- Sod1 (101831231): superoxide dismutase [Cu-Zn] [K04565; EC 1.15.1.1]
- 121140417: superoxide dismutase [Cu-Zn]-like [K04565; EC 1.15.1.1]
- Bcl2l1 (101834682): bcl-2-like protein 1 [K04570]
- Gnai1 (101828746): guanine nucleotide-binding protein G(i) subunit alpha-1 [K04630]
- Gnai3 (101831676): guanine nucleotide-binding protein G(i) subunit alpha-3 [K04630]
- Gnai2 (101832028): guanine nucleotide-binding protein G(i) subunit alpha-2 [K04630]
- 101834284: neuroendocrine secretory protein 55 [K04632]
- Gnas (101834728): guanine nucleotide-binding protein G(s) subunit alpha [K04632]
- Gnal (101826012): guanine nucleotide-binding protein G(olf) subunit alpha isoform X1 [K04633]
- Itpr1 (101836776): inositol 1,4,5-trisphosphate receptor type 1 isoform X2 [K04958]
- Itpr2 (101835945): inositol 1,4,5-trisphosphate receptor type 2 isoform X1 [K04959]
- Itpr3 (101838704): inositol 1,4,5-trisphosphate receptor type 3 isoform X1 [K04960]
- Ryr3 (101829120): ryanodine receptor 3 isoform X1 [K04963]
- Slc6a3 (110343686): sodium-dependent dopamine transporter isoform X1 [K05036]
- Uchl1 (101824441): ubiquitin carboxyl-terminal hydrolase isozyme L1 [K05611; EC 3.4.19.12]
- Nfe2l2 (101833034): nuclear factor erythroid 2-related factor 2 isoform X1 [K05638]
- Park7 (101826467): Parkinson disease protein 7 homolog [K05687; EC 3.5.1.124]
- Pink1 (101830271): serine/threonine-protein kinase PINK1, mitochondrial [K05688; EC 2.7.11.1]
- Vdac1 (106023283): voltage-dependent anion-selective channel protein 1 [K05862]
- Slc25a4 (101823968): ADP/ATP translocase 1 [K05863]
- Slc25a31 (101832622): ADP/ATP translocase 4 [K05863]
- 106021192: ADP/ATP translocase 2 [K05863]
- Slc25a5 (110343395): ADP/ATP translocase 2 [K05863]
- 121134132: ADP/ATP translocase 2-like [K05863]
- 121134224: ADP/ATP translocase 2-like [K05863]
- 121140901: ADP/ATP translocase 1-like [K05863]
- Mfn2 (101840032): mitofusin-2 isoform X1 [K06030; EC 3.6.5.-]
- Adrm1 (101842075): 26S proteasome regulatory subunit N13 [K06691]
- Psmd9 (101828744): 26S proteasome regulatory subunit N4 [K06693]
- 101831620: tubulin alpha-3 chain [K07374]
- 101834899: tubulin alpha-3 chain [K07374]
- Tuba4a (101838478): tubulin alpha-4A chain isoform X2 [K07374]
- Tubal3 (101840731): tubulin alpha chain-like 3 isoform X1 [K07374]
- Tuba8 (101844618): tubulin alpha-8 chain [K07374]
- 121142880: tubulin alpha-1A chain [K07374]
- Tuba1c (121142881): tubulin alpha-1C chain [K07374]
- 121142882: tubulin alpha-1B chain [K07374]
- Tubb4a (101825253): tubulin beta-4A chain [K07375]
- Tubb (101827904): tubulin beta chain [K07375]
- Tubb6 (101829619): tubulin beta-6 chain [K07375]
- Tubb3 (101831134): tubulin beta-3 chain [K07375]
- Tubb4b (101831169): tubulin beta-4B chain [K07375]
- Tubb2a (101833816): tubulin beta-2A chain [K07375]
- Tubb1 (101836899): tubulin beta-1 chain isoform X1 [K07375]
- 106020738: tubulin beta-2B chain [K07375]
- Adcy5 (101827234): adenylate cyclase type 5 [K08045; EC 4.6.1.1]
- Slc18a2 (101836848): synaptic vesicular amine transporter isoform X1 [K08155]
- Slc18a1 (101842431): chromaffin granule amine transporter [K08155]
- Htra2 (101833773): serine protease HTRA2, mitochondrial [K08669; EC 3.4.21.108]
- 101828663: cytochrome c [K08738]
- 101840173: cytochrome c [K08738]
- 101842058: cytochrome c [K08738]
- 106021303: cytochrome c [K08738]
- 110342638: cytochrome c [K08738]
- 121136793: cytochrome c [K08738]
- 121140190: cytochrome c [K08738]
- Ubb (106020901): polyubiquitin-B [K08770]
- Ubc (106021984): polyubiquitin-C [K08770]
- Lrrk2 (101843291): leucine-rich repeat serine/threonine-protein kinase 2 isoform X1 [K08844; EC 2.7.11.1]
- Ern1 (101832446): serine/threonine-protein kinase/endoribonuclease IRE1 isoform X1 [K08852; EC 2.7.11.1, 3.1.26.-]
- Eif2ak3 (101843225): eukaryotic translation initiation factor 2-alpha kinase 3 [K08860; EC 2.7.11.1]
- Xbp1 (101823789): LOW QUALITY PROTEIN: X-box-binding protein 1 [K09027]
- 101833227: uncharacterized protein LOC101833227 [K09027]
- Atf6 (101837685): cyclic AMP-dependent transcription factor ATF-6 alpha [K09054]
- Trap1 (101842101): TNF receptor-associated protein 1 [K09488]
- Hspa5 (101822689): endoplasmic reticulum chaperone BiP [K09490; EC 5.6.1.10]
- Ppif (101825364): peptidyl-prolyl cis-trans isomerase F, mitochondrial [K09565; EC 5.2.1.8]
- Kif5a (101836055): kinesin heavy chain isoform X2 [K10396; EC 5.6.1.3]
- Kif5c (101838569): kinesin heavy chain [K10396; EC 5.6.1.3]
- Kif5b (101839615): kinesin-1 heavy chain [K10396; EC 5.6.1.3]
- Klc1 (101827656): kinesin light chain 1 isoform X1 [K10407]
- Klc3 (101836080): kinesin light chain 3 isoform X2 [K10407]
- Klc2 (101838007): kinesin light chain 2 isoform X1 [K10407]
- Klc4 (101844553): kinesin light chain 4 isoform X1 [K10407]
- Keap1 (101831870): kelch-like ECH-associated protein 1 [K10456]
- Ube2g1 (101828883): ubiquitin-conjugating enzyme E2 G1 [K10575; EC 2.3.2.23]
- Ube2j1 (110342892): ubiquitin-conjugating enzyme E2 J1 isoform X1 [K10578; EC 2.3.2.23]
- Uba7 (101826455): ubiquitin-like modifier-activating enzyme 7 isoform X1 [K10698; EC 6.2.1.45]
- Sem1 (121141090): LOW QUALITY PROTEIN: 26S proteasome complex subunit SEM1 [K10881]
- Ndufb11 (101828415): NADH dehydrogenase (ubiquinone) 1 beta subcomplex subunit 11 [K11351]
- Ndufa12 (101833139): NADH dehydrogenase (ubiquinone) 1 alpha subcomplex subunit 12 [K11352]
- Ndufa13 (101838713): NADH dehydrogenase (ubiquinone) 1 alpha subcomplex subunit 13 [K11353]
- Slc39a3 (101824474): zinc transporter ZIP3 [K14709]
- Slc39a1 (101825686): zinc transporter ZIP1 [K14709]
- Slc39a2 (101839442): zinc transporter ZIP2 [K14709]
- Slc39a4 (101829393): zinc transporter ZIP4 [K14710]
- Slc39a5 (101826121): zinc transporter ZIP5 isoform X2 [K14711]
- Slc39a6 (101825535): zinc transporter ZIP6 [K14712]
- Slc39a7 (101836676): zinc transporter SLC39A7 [K14713]
- Slc39a8 (101839232): metal cation symporter ZIP8 isoform X1 [K14714]
- Slc39a9 (101822751): zinc transporter ZIP9 isoform X1 [K14715]
- Slc39a10 (101823219): zinc transporter ZIP10 isoform X1 [K14716]
- Slc39a11 (101831394): zinc transporter ZIP11 isoform X2 [K14717]
- Slc39a12 (101834659): zinc transporter ZIP12 [K14718]
- Slc39a13 (101822802): zinc transporter ZIP13 isoform X6 [K14719]
- Slc39a14 (101841614): metal cation symporter ZIP14 isoform X1 [K14720]
- Vdac2 (101826831): voltage-dependent anion-selective channel protein 2 [K15040]
- Vdac3 (101833472): voltage-dependent anion-selective channel protein 3 isoform X1 [K15041]
- Mcu (101823726): calcium uniporter protein, mitochondrial isoform X1 [K20858]
- Dusp1 (101831197): dual specificity protein phosphatase 1 [K21278; EC 3.1.3.16, 3.1.3.48]
- Mfn1 (101843206): mitofusin 1 [K21356; EC 3.6.5.-]
- Slc11a2 (101826428): natural resistance-associated macrophage protein 2 isoform X2 [K21398]
